EMBL GEMs Thalassobacillus devorans MSP14: genome-scale metabolic model of Thalassobacillus devorans MSP14
Built automatically with CarveMe from the RefSeq genome (Machado et al. 2018, PMID 30192979).

The model has 1472 reactions, 1023 metabolites and 884 genes. Metabolites by compartment: cytosol 716, extracellular space 170, periplasm 137.
The model file names no subsystems; reactions are grouped by the subsystem or pathway that their identifiers have in BiGG, VMH, KEGG or MetaCyc, so a group may be only a fragment of its pathway.

Subsystems (reactions, genes):
- Exchange and demand reactions: 169, 0
- Transport: 102, 99
- Transport, Inner Membrane: 100, 51
- Cofactor and Prosthetic Group Biosynthesis: 100, 97
- Alternate Carbon Metabolism: 95, 89
- Nucleotide Salvage Pathway: 87, 48
- Glycerophospholipid metabolism: 70, 11
- Cell Envelope Biosynthesis: 67, 36
- Transport, extracellular: 49, 41
- Membrane Lipid Metabolism: 43, 24
- Transport, Outer Membrane Porin: 29, 1
- Inorganic Ion Transport and Metabolism: 24, 14
- Reactions with no subsystem: 23, 20
- Arginine and proline metabolism: 22, 29
- Amino acids and related molecules: 22, 19
- Methionine Metabolism: 22, 16
- Glycolysis / Gluconeogenesis: 22, 32
- Purine and Pyrimidine Biosynthesis: 20, 21
- Tyrosine, Tryptophan, and Phenylalanine Metabolism: 20, 24
- Valine, leucine, and isoleucine metabolism: 19, 17
- Murein Recycling: 17, 7
- Citric Acid Cycle: 14, 17
- Cysteine Metabolism: 14, 18
- Threonine and Lysine Metabolism: 14, 19
- Oxidative Phosphorylation: 14, 19
- Nucleotides and nucleic acids: 13, 8
- Carbohydrates and related molecules: 13, 13
- Glycine and Serine Metabolism: 12, 14
- Histidine metabolism: 11, 13
- Pyruvate metabolism: 10, 12
- Folate Metabolism: 10, 12
- Murein Biosynthesis: 10, 6
- Transport, Outer Membrane: 9, 0
- Pentose phosphate pathway: 8, 8
- Aromatic Compounds Degradation, B Ketoadipate pathway: 7, 2
- Valine, leucine and isoleucine degradation: 7, 9
- Anaplerotic Reactions: 7, 7
- Lipids: 6, 7
- Alanine and Aspartate Metabolism: 6, 9
- 4 hydroxyphenylacetate catabolism: 5, 4
- Aromatic Compounds Degradation, Toluene Pathway: 5, 5
- Galactose metabolism: 5, 3
- Vitamins and Cofactor Biosynthesis: 5, 3
- Glycine, serine and threonine metabolism: 5, 6
- Glutamate metabolism: 5, 7
- NAD Metabolism: 5, 4
- Sulfur metabolism: 4, 2
- Methylglyoxal Metabolism: 4, 7
- Membrane bioenergetics: 4, 10
- Purine metabolism: 4, 4
- Pyrimidine metabolism: 4, 4
- Fatty Acid Metabolism: 4, 0
- Glyoxylate and dicarboxylate metabolism: 4, 8
- Tyrosine metabolism: 3, 2
- Fatty Acid Degradation: 3, 10
- Nucleotide Metabolism: 3, 3
- TCA cycle: 3, 2
- Amino Acid Metabolism: 3, 4
- Glycerolipid metabolism: 3, 7
- Starch metabolism: 3, 2
- Butanoate metabolism: 3, 4
- Fatty acid activation: 3, 4
- Energy Metabolism: 3, 3
- Phosphate and sulfur: 3, 2
- Glyoxylate Metabolism: 3, 3
- Glycine, serine, alanine, and threonine metabolism: 3, 2
- Central Metabolism: 3, 6
- Nitrogen metabolism: 3, 2
- Propanoate metabolism: 2, 5
- Nucleotides: 2, 3
- Alternate Carbon and Nitrogen source, Amines and Polyamines Metabolism: 2, 3
- Other Amino Acid Metabolism: 2, 3
- Pyrimidine catabolism: 2, 1
- Riboflavin metabolism: 2, 2
- Polyprenyl Metabolism: 2, 1
- Fructose and mannose metabolism: 2, 2
- Glucan Metabolism: 2, 1
- Starch and sucrose metabolism: 2, 3
- Biomass and maintenance functions: 2, 3
- Ubiquinone and other terpenoid-quinone biosynthesis: 1, 1
- Benzoate degradation: 1, 2
- Urea cycle and metabolism of amino groups: 1, 1
- Vitamins & Cofactor Biosynthesis: 1, 1
- Alternate Carbon, Butanediol Metabolism: 1, 3
- Pyruvate Met: 1, 1
- Purine metabolism (De novo): 1, 2
- Stickland Reaction: 1, 1
- Redox Metabolism: 1, 2
- Coenzymes and prosthetic groups: 1, 1
- Aromatic Compound degradation: 1, 1
- Folate biosynthesis: 1, 1
- Methane metabolism: 1, 2
- Wood Ljungadhl Pathway: 1, 1
- One carbon pool by folate: 1, 2
- Glycogen Metabolism: 1, 1
- Glutathione metabolism: 1, 1
- Terpenoid backbone biosynthesis: 1, 2
- Channel-type facilitator: 1, 7
- Laminarine Metabolism: 1, 1
- Photosynthesis: 1, 1
- Inositol phosphate metabolism: 1, 1
- 1 2 Propanediol Catabolism: 1, 1
- Inositol Metabolism: 1, 1
- Vitamin B6 metabolism: 1, 1
- Raffinose Metabolism: 1, 1
- Secondary transporters: 1, 1
- Glycogen and sucrose metabolism: 1, 1
- Oxidoreduction of electron transfer metabolites: 1, 1
- SUCC transport: 1, 1
- Cofactor and Prosthetic Group Metabolism: 1, 4
- Thiamine metabolism: 1, 1
- Tryptophan metabolism: 1, 1
- Aminosugar metabolism: 1, 2
- UREA CYCLE: 1, 7

Biomass reaction Biomass reaction: 0.000215957 10-Formyltetrahydrofolate + 0.497466 L-Alanine + 0.000215957 S-Adenosyl-L-methionine + 0.286451 L-Arginine + 0.233442 L-Asparagine + 0.233442 L-Aspartate + 52.4155 ATP + 0.00504062 Calcium + 0.00504062 Chloride + 0.000557809 Coenzyme A + 9.68419e-05 Co2+ + 0.129292 CTP + 0.000686609 Cu2+ + 0.0886878 L-Cysteine + 0.0253397 DATP + 0.0261638 DCTP + 0.0261638 DGTP + 0.0253397 DTTP + 0.000215957 Flavin adenine dinucleotide oxidized + 0.00650293 Fe2+ + 0.00756142 Fe3+ + 0.254849 L-Glutamine + 0.254849 L-Glutamate + 0.59329 Glycine + 0.208303 GTP + 47.0666 H2O + 0.0917461 L-Histidine + 0.281354 L-Isoleucine + 0.189029 Potassium + 0.436303 L-Leucine + 0.332324 L-Lysine + 0.148832 L-Methionine + 0.00840103 Magnesium + 0.000215957 5,10-Methylenetetrahydrofolate + 0.000669178 Mn2+ + 9.68419e-05 Menaquinol 8 + 0.00177318 Nicotinamide adenine dinucleotide + 0.000432883 Nicotinamide adenine dinucleotide phosphate + 0.179414 L-Phenylalanine + 0.214074 L-Proline + 0.000215957 Pyridoxal 5'-phosphate + 0.000215957 Riboflavin + 0.208977 L-Serine + 0.004201 Sulfate + 0.000215957 5,6,7,8-Tetrahydrofolate + 0.000215957 Thiamine diphosphate + 0.245675 L-Threonine + 0.0550478 L-Tryptophan + 0.133541 L-Tyrosine + 0.0968419 Undecaprenyl-diphospho-N-acetylmuramoyl-(N-acetylglucosamine)-L-ala-D-glu-meso-2,6-diaminopimeloyl-D-ala-D-ala + 0.139553 UTP + 0.409798 L-Valine + 0.000330231 Zinc => 52.2462 ADP + 52.2462 H+ + 52.242 Phosphate + 0.749462 Diphosphate